Organism: Miscanthus sinensis
Source: MapMan bin assignment (PLAZA 5.0)

N-degron pathways (60):
Misin06G080800, Misin12G266700, Misin10G165700, Misin02G404000, Misin10G165800, Misin16G114100, Misin07G410200, Misin01G382000, Misin08G250100, Misin08G168300, Misin17G068100, Misin17G265100, Misin03G139800, MisinT447300, MisinT037000, Misin18G192500, Misin06G033800, Misin08G204500, Misin05G086500, Misin09G196000, Misin05G072100, MisinT223800, Misin16G151500, Misin07G454000, Misin02G117100,
Misin16G252200, Misin04G215800, Misin04G149100, MisinT159000, Misin01G422700, Misin03G195000, Misin01G216100, Misin01G146800, Misin06G078300, Misin07G201000, Misin19G186600, Misin05G039500, Misin01G146500, Misin19G064600, Misin05G277900, Misin02G205100, Misin02G368200, Misin01G208000, Misin02G474900, Misin14G168600, Misin17G159300, Misin18G060200, Misin07G357200, MisinT020500, Misin08G164900,
Misin08G165300, Misin13G199100, Misin19G208700, Misin05G060100, Misin06G268200, Misin18G201500, Misin07G199300, Misin07G183800, Misin17G127400, Misin16G077700

Conjugation (875):
Misin01G026000, Misin01G032600, Misin01G053800, Misin01G054000, Misin01G056500, Misin01G057500, Misin01G108500, Misin01G124900, Misin01G125000, Misin01G126600, Misin01G129900, Misin01G135900, Misin01G136300, Misin01G136800, Misin01G157300, Misin01G187400, Misin01G194800, Misin01G208400, Misin01G215100, Misin01G216100, Misin01G219700, Misin01G219900, Misin01G264500, Misin01G293100, Misin01G293400,
Misin01G294700, Misin01G297000, Misin01G303700, Misin01G316000, Misin01G316100, Misin01G316500, Misin01G317600, Misin01G325200, Misin01G327800, Misin01G348800, Misin01G352300, Misin01G353600, Misin01G356300, Misin01G358600, Misin01G382000, Misin01G384600, Misin01G400600, Misin01G401000, Misin01G402500, Misin01G412900, Misin01G413400, Misin01G414100, Misin01G421500, Misin01G426900, Misin01G427500,
Misin01G428200, Misin01G443500, Misin01G444700, Misin01G452200, Misin01G465500, Misin01G480200, Misin01G480300, Misin01G492900, Misin01G498600, Misin01G504800, Misin01G514500, Misin02G012500, Misin02G041300, Misin02G042900, Misin02G094500, Misin02G123900, Misin02G129100, Misin02G130800, Misin02G131200, Misin02G138900, Misin02G140500, Misin02G140800, Misin02G140900, Misin02G146400, Misin02G168400,
Misin02G186900, Misin02G203600, Misin02G206000, Misin02G210100, Misin02G240400, Misin02G240900, Misin02G255300, Misin02G263600, Misin02G281700, Misin02G281800, Misin02G284400, Misin02G289700, Misin02G293800, Misin02G305200, Misin02G305300, Misin02G305600, Misin02G306400, Misin02G311200, Misin02G322200, Misin02G348700, Misin02G351900, Misin02G352600, Misin02G357800, Misin02G368200, Misin02G378900,
Misin02G382900, Misin02G389200, Misin02G391200, Misin02G394700, Misin02G395700, Misin02G409400, Misin02G409800, Misin02G411000, Misin02G418500, Misin02G423600, Misin02G424500, Misin02G427300, Misin02G438800, Misin02G439500, Misin02G440000, Misin02G450300, Misin02G456500, Misin02G459000, Misin02G473600, Misin02G474900, Misin02G495800, Misin02G512300, Misin03G007600, Misin03G007700, Misin03G010400,
Misin03G011700, Misin03G036100, Misin03G089200, Misin03G093000, Misin03G096900, Misin03G104800, Misin03G109700, Misin03G123700, Misin03G125700, Misin03G131400, Misin03G133200, Misin03G139400, Misin03G141500, Misin03G154400, Misin03G156700, Misin03G157100, Misin03G165000, Misin03G168100, Misin03G168200, Misin03G168300, Misin03G176500, Misin03G176600, Misin03G178400, Misin03G189100, Misin03G196200,
Misin03G196500, Misin03G208600, Misin03G231500, Misin03G233300, Misin03G235700, Misin03G243100, Misin03G249300, Misin03G252600, Misin03G254700, Misin03G255500, Misin03G257600, Misin03G262900, Misin03G267900, Misin03G272000, Misin03G302500, Misin03G307400, Misin03G326400, Misin03G334600, Misin03G336600, Misin03G339700, Misin03G356000, Misin03G358200, Misin03G358900, Misin04G000800, Misin04G000900,
Misin04G017700, Misin04G098800, Misin04G103900, Misin04G108500, Misin04G117400, Misin04G122400, Misin04G125300, Misin04G136500, Misin04G137800, Misin04G146300, Misin04G156200, Misin04G162100, Misin04G173000, Misin04G175500, Misin04G175900, Misin04G187300, Misin04G187400, Misin04G187900, Misin04G188200, Misin04G188300, Misin04G188500, Misin04G192300, Misin04G197200, Misin04G197300, Misin04G197400,
Misin04G201100, Misin04G214400, Misin04G226600, Misin04G253500, Misin04G260600, Misin04G262900, Misin04G264800, Misin04G272600, Misin04G274000, Misin04G275500, Misin04G277300, Misin04G280500, Misin04G283500, Misin04G286300, Misin04G294000, Misin04G324300, Misin04G330900, Misin04G331000, Misin04G331400, Misin04G331600, Misin04G331700, Misin04G332800, Misin04G338300, Misin04G360500, Misin04G364300,
Misin04G364400, Misin04G377600, Misin04G378500, Misin04G383300, Misin04G383400, Misin04G385600, Misin04G406900, Misin05G000100, Misin05G009100, Misin05G024300, Misin05G024400, Misin05G024800, Misin05G041300, Misin05G061600, Misin05G066300, Misin05G096800, Misin05G104700, Misin05G125000, Misin05G128500, Misin05G131200, Misin05G140400, Misin05G141700, Misin05G154000, Misin05G155300, Misin05G157000,
Misin05G177100, Misin05G177400, Misin05G196400, Misin05G211700, Misin05G219700, Misin05G221900, Misin05G227700, Misin05G228900, Misin05G250700, Misin05G262600, Misin05G269700, Misin05G282800, Misin05G285800, Misin05G305100, Misin05G308000, Misin05G312200, Misin05G316900, Misin05G323100, Misin05G325800, Misin05G329500, Misin05G335500, Misin05G352800, Misin05G355200, Misin05G358500, Misin05G370100,
Misin05G371800, Misin05G378200, Misin05G378600, Misin05G380200, Misin05G387900, Misin05G393700, Misin05G406900, Misin06G018600, Misin06G018800, Misin06G019100, Misin06G019200, Misin06G038200, Misin06G047000, Misin06G053000, Misin06G062400, Misin06G064200, Misin06G065900, Misin06G114000, Misin06G124800, Misin06G127900, Misin06G129100, Misin06G142500, Misin06G147400, Misin06G147600, Misin06G149200,
Misin06G174300, Misin06G174500, Misin06G181700, Misin06G200200, Misin06G202400, Misin06G219000, Misin06G221700, Misin06G224700, Misin06G228700, Misin06G238000, Misin06G255700, Misin06G266600, Misin06G274100, Misin06G276300, Misin06G287200, Misin06G287500, Misin06G293400, Misin06G293700, Misin06G293900, Misin06G295500, Misin06G298700, Misin06G303700, Misin06G306400, Misin06G310900, Misin06G317400,
Misin06G324100, Misin06G325700, Misin06G333200, Misin06G347900, Misin06G349400, Misin06G355200, Misin06G356000, Misin06G362200, Misin06G374000, Misin06G381700, Misin06G383600, Misin06G384200, Misin06G386200, Misin06G391400, Misin06G392900, Misin06G403000, Misin07G000200, Misin07G001600, Misin07G002000, Misin07G002100, Misin07G002600, Misin07G011500, Misin07G019300, Misin07G026700, Misin07G040600,
Misin07G048900, Misin07G052600, Misin07G055300, Misin07G065400, Misin07G100500, Misin07G102000, Misin07G107000, Misin07G107100, Misin07G108000, Misin07G108100, Misin07G108200, Misin07G112600, Misin07G112900, Misin07G127000, Misin07G138200, Misin07G143300, Misin07G151400, Misin07G154200, Misin07G159900, Misin07G161800, Misin07G161900, Misin07G164800, Misin07G181100, Misin07G195300, Misin07G203400,
Misin07G210900, Misin07G213100, Misin07G219200, Misin07G219300, Misin07G221100, Misin07G228000, Misin07G249100, Misin07G256500, Misin07G257900, Misin07G293600, Misin07G293700, Misin07G293800, Misin07G296700, Misin07G300300, Misin07G340100, Misin07G348300, Misin07G352900, Misin07G366900, Misin07G371500, Misin07G379600, Misin07G379800, Misin07G380200, Misin07G381600, Misin07G392100, Misin07G421200,
Misin07G435800, Misin07G440700, Misin07G441800, Misin07G444300, Misin07G445700, Misin07G447900, Misin07G450500, Misin07G451000, Misin07G452200, Misin07G452500, Misin07G460700, Misin07G462100, Misin07G473200, Misin07G477900, Misin07G480400, Misin07G482200, Misin07G482800, Misin07G483000, Misin07G487900, Misin07G488000, Misin07G490700, Misin07G493700, Misin07G506100, Misin07G518900, Misin07G520800,
Misin07G521100, Misin07G545500, Misin08G008300, Misin08G013000, Misin08G025400, Misin08G028400, Misin08G040700, Misin08G043500, Misin08G043600, Misin08G053300, Misin08G055900, Misin08G065800, Misin08G100600, Misin08G104400, Misin08G105000, Misin08G106200, Misin08G106700, Misin08G109400, Misin08G112000, Misin08G112300, Misin08G122900, Misin08G123800, Misin08G136900, Misin08G147200, Misin08G152400,
Misin08G166300, Misin08G168400, Misin08G168600, Misin08G168700, Misin08G173700, Misin08G174100, Misin08G177000, Misin08G183600, Misin08G188600, Misin08G207400, Misin08G216800, Misin08G234400, Misin08G238000, Misin08G238900, Misin08G243800, Misin08G245800, Misin08G247400, Misin08G248500, Misin08G256200, Misin08G257700, Misin08G271300, Misin08G274000, Misin08G274800, Misin08G275000, Misin08G279100,
Misin08G281100, Misin08G284100, Misin08G295300, Misin08G302100, Misin08G322900, Misin08G323300, Misin08G325300, Misin08G332200, Misin09G020500, Misin09G085300, Misin09G107500, Misin09G109900, Misin09G117100, Misin09G126000, Misin09G127000, Misin09G177300, Misin09G193300, Misin09G205900, Misin09G206000, Misin09G206100, Misin09G206200, Misin10G000300, Misin10G000500, Misin10G000600, Misin10G017300,
Misin10G069500, Misin10G089300, Misin10G096900, Misin10G102100, Misin10G152100, Misin10G169700, Misin10G174300, Misin10G174500, Misin11G004700, Misin11G023800, Misin11G026300, Misin11G053000, Misin11G074300, Misin11G075200, Misin11G080000, Misin11G090300, Misin11G099000, Misin11G101200, Misin11G103000, Misin11G103100, Misin11G118400, Misin11G120200, Misin11G125400, Misin11G135000, Misin11G153400,
Misin11G173000, Misin11G179400, Misin11G183500, Misin11G187600, Misin11G187800, Misin11G188200, Misin11G192800, Misin11G193300, Misin11G195500, Misin11G202100, Misin11G235800, Misin11G236300, Misin11G240200, Misin11G247800, Misin11G248600, Misin11G257100, Misin11G264000, Misin11G272900, Misin12G003700, Misin12G031400, Misin12G056700, Misin12G079300, Misin12G082200, Misin12G083800, Misin12G092500,
Misin12G099500, Misin12G099600, Misin12G106300, Misin12G107300, Misin12G124400, Misin12G129000, Misin12G131900, Misin12G141400, Misin12G145700, Misin12G163400, Misin12G189100, Misin12G194000, Misin12G194600, Misin12G195200, Misin12G215200, Misin12G217500, Misin12G219000, Misin12G219300, Misin12G219600, Misin12G219700, Misin12G226400, Misin12G228600, Misin12G232100, Misin12G249400, Misin12G249700,
Misin12G258000, Misin12G266400, Misin12G266800, Misin12G272800, Misin12G277000, Misin12G279400, Misin13G005400, Misin13G005600, Misin13G040200, Misin13G051400, Misin13G066800, Misin13G072700, Misin13G074500, Misin13G091600, Misin13G100500, Misin13G115300, Misin13G120500, Misin13G124700, Misin13G130400, Misin13G144100, Misin13G154400, Misin13G156600, Misin13G170800, Misin13G172700, Misin13G190700,
Misin13G191100, Misin13G193300, Misin13G193500, Misin14G002700, Misin14G013800, Misin14G016300, Misin14G018600, Misin14G038200, Misin14G043400, Misin14G083300, Misin14G084200, Misin14G100400, Misin14G109900, Misin14G118400, Misin14G137500, Misin14G143900, Misin14G144600, Misin14G144800, Misin14G147600, Misin14G150400, Misin14G150900, Misin14G153700, Misin15G008000, Misin15G008100, Misin15G023300,
Misin15G026800, Misin15G032600, Misin15G038500, Misin15G040200, Misin15G049400, Misin15G070700, Misin15G076700, Misin15G100600, Misin15G104800, Misin15G104900, Misin15G137600, Misin15G137700, Misin15G140600, Misin15G144100, Misin15G156300, Misin15G163700, Misin15G167900, Misin15G181100, Misin15G194200, Misin15G203100, Misin16G006100, Misin16G016200, Misin16G033500, Misin16G037000, Misin16G058900,
Misin16G063400, Misin16G066200, Misin16G069800, Misin16G072500, Misin16G072800, Misin16G088200, Misin16G095300, Misin16G110600, Misin16G126800, Misin16G126900, Misin16G127100, Misin16G132000, Misin16G145500, Misin16G164800, Misin16G167300, Misin16G175800, Misin16G179300, Misin16G180800, Misin16G185400, Misin16G196500, Misin16G205200, Misin16G205500, Misin16G223500, Misin16G225900, Misin16G228100,
Misin16G229000, Misin16G236500, Misin16G240100, Misin16G252000, Misin16G263500, Misin17G003400, Misin17G007100, Misin17G021900, Misin17G026500, Misin17G041300, Misin17G046800, Misin17G047500, Misin17G061300, Misin17G067100, Misin17G070300, Misin17G070600, Misin17G074100, Misin17G080100, Misin17G098300, Misin17G098400, Misin17G100600, Misin17G102400, Misin17G102500, Misin17G105500, Misin17G126000,
Misin17G132100, Misin17G146800, Misin17G160400, Misin17G162300, Misin17G170400, Misin17G172700, Misin17G176500, Misin17G179700, Misin17G182500, Misin17G198200, Misin17G208600, Misin17G208800, Misin17G229600, Misin17G232100, Misin17G239800, Misin17G241100, Misin17G241900, Misin17G247800, Misin17G266600, Misin18G005000, Misin18G008400, Misin18G011900, Misin18G037900, Misin18G054000, Misin18G055900,
Misin18G057900, Misin18G060200, Misin18G068900, Misin18G071200, Misin18G072600, Misin18G082700, Misin18G095400, Misin18G099300, Misin18G103100, Misin18G104500, Misin18G104600, Misin18G107700, Misin18G111300, Misin18G121600, Misin18G124100, Misin18G144500, Misin18G146500, Misin18G146900, Misin18G156600, Misin18G156700, Misin18G156800, Misin18G157100, Misin18G157200, Misin18G157400, Misin18G157700,
Misin18G188500, Misin18G193900, Misin18G208000, Misin18G211200, Misin18G215700, Misin18G215800, Misin18G217400, Misin18G218900, Misin18G224600, Misin18G224800, Misin18G226700, Misin18G227800, Misin18G232800, Misin18G246700, Misin18G249000, Misin18G252000, Misin18G259100, Misin18G269000, Misin18G270300, Misin18G271600, Misin18G278500, Misin19G004400, Misin19G018100, Misin19G046000, Misin19G050600,
Misin19G053500, Misin19G054700, Misin19G056300, Misin19G064600, Misin19G066400, Misin19G070600, Misin19G074500, Misin19G075900, Misin19G094800, Misin19G098500, Misin19G101400, Misin19G102500, Misin19G102600, Misin19G106100, Misin19G107600, Misin19G113500, Misin19G119900, Misin19G148100, Misin19G148200, Misin19G152700, Misin19G153400, Misin19G153500, Misin19G180600, Misin19G196600, Misin19G199500,
Misin19G212900, Misin19G213000, Misin19G216800, Misin19G217700, Misin19G220700, Misin19G221600, Misin19G228300, Misin19G238600, Misin19G241800, Misin19G243400, Misin19G244100, Misin19G259200, Misin19G269800, Misin19G270300, Misin19G273600, MisinT016000, MisinT018300, MisinT022600, MisinT022800, MisinT033300, MisinT035800, MisinT039800, MisinT045600, MisinT054500, MisinT055500,
MisinT067100, MisinT070600, MisinT104400, MisinT112100, MisinT120200, MisinT150900, MisinT166900, MisinT170000, MisinT178400, MisinT181600, MisinT202800, MisinT211500, MisinT211600, MisinT217900, MisinT218900, MisinT228500, MisinT238300, MisinT244600, MisinT258300, MisinT258600, MisinT264000, MisinT271800, MisinT271900, MisinT274000, MisinT276000,
MisinT289200, MisinT304200, MisinT330200, MisinT351500, MisinT370300, MisinT375200, MisinT377600, MisinT393800, MisinT415700, MisinT418100, MisinT423600, MisinT437200, MisinT447300, MisinT450600, MisinT460300, MisinT472300, MisinT487200, MisinT496100, MisinT507300, MisinT510600, MisinT527100, MisinT532000, MisinT534300, MisinT555200, MisinT585800

Deconjugation (131):
Misin01G039300, Misin01G204200, Misin01G236900, Misin01G354200, Misin01G405300, Misin01G427300, Misin01G453600, Misin01G456500, Misin01G511700, Misin02G024900, Misin02G192600, Misin02G225600, Misin02G245000, Misin02G337200, Misin02G444000, Misin02G448800, Misin02G489000, Misin03G004700, Misin03G006900, Misin03G010900, Misin03G011300, Misin03G198000, Misin03G217200, Misin03G265700, Misin03G349300,
Misin03G355700, Misin04G228000, Misin04G238400, Misin04G287700, Misin04G385300, Misin04G390900, Misin05G129400, Misin05G151900, Misin05G176300, Misin05G270200, Misin05G286600, Misin05G333900, Misin05G355300, Misin06G112400, Misin06G142800, Misin06G145100, Misin06G161300, Misin06G257700, Misin06G277900, Misin07G050400, Misin07G053500, Misin07G100400, Misin07G139400, Misin07G188900, Misin07G222000,
Misin07G229600, Misin07G246000, Misin07G247200, Misin07G271000, Misin07G280400, Misin07G378900, Misin07G430400, Misin07G524600, Misin07G540000, Misin07G544800, Misin07G547400, Misin08G016700, Misin08G050000, Misin08G054100, Misin08G174800, Misin08G227700, Misin08G331500, Misin08G333800, Misin09G103100, Misin09G118800, Misin09G162500, Misin10G095500, Misin10G136700, Misin10G136800, Misin11G065700,
Misin11G072200, Misin11G077500, Misin11G077900, Misin11G195300, Misin11G234900, Misin11G242500, Misin11G254700, Misin11G257600, Misin12G065400, Misin12G072200, Misin12G076400, Misin12G077100, Misin12G077200, Misin12G078300, Misin12G101100, Misin12G170000, Misin12G255200, Misin12G266100, Misin12G269100, Misin13G018100, Misin13G053200, Misin13G053700, Misin13G139300, Misin13G163700, Misin13G163800,
Misin13G169900, Misin13G183600, Misin13G190600, Misin14G085000, Misin14G089800, Misin14G090700, Misin14G157600, Misin14G157700, Misin14G167900, Misin15G050500, Misin15G110500, Misin15G112000, Misin15G180700, Misin16G001600, Misin16G196400, Misin18G071500, Misin18G140200, Misin18G212100, Misin18G222900, Misin19G075400, Misin19G140700, Misin19G195500, Misin19G216600, MisinT057200, MisinT139200,
MisinT162300, MisinT218800, MisinT335400, MisinT416500, MisinT442200, MisinT483600

Membrane-associated degradation (75):
Misin01G003400, Misin01G084200, Misin01G174100, Misin01G213400, Misin01G305100, Misin01G305500, Misin01G315800, Misin01G409300, Misin01G479300, Misin01G485900, Misin01G495800, Misin02G070100, Misin02G207700, Misin02G283300, Misin02G304800, Misin02G305000, Misin02G305100, Misin02G398200, Misin02G472700, Misin02G484400, Misin02G504200, Misin03G023900, Misin03G170000, Misin03G268800, Misin03G358200,
Misin04G036700, Misin04G181300, Misin04G291400, Misin04G377600, Misin05G086900, Misin05G366000, Misin05G368700, Misin06G080400, Misin06G317400, Misin06G337800, Misin06G401600, Misin07G062000, Misin07G063900, Misin07G080700, Misin07G247200, Misin07G318500, Misin08G061200, Misin09G041900, Misin10G025700, Misin11G099400, Misin11G121900, Misin11G130200, Misin11G190100, Misin11G202900, Misin12G109000,
Misin12G137500, Misin12G197000, Misin13G096400, Misin13G169900, Misin14G126500, Misin15G135300, Misin15G135400, Misin16G030300, Misin16G079900, Misin16G164800, Misin17G084600, Misin17G162300, Misin18G001600, Misin18G001800, Misin18G116400, Misin18G131700, Misin18G200000, Misin18G205600, Misin19G116900, Misin19G129800, Misin19G203000, Misin19G211100, MisinT370300, MisinT423300, MisinT436000

26S (103):
Misin04G315200, Misin07G081800, Misin02G376400, Misin02G429200, Misin18G083100, MisinT273900, Misin19G207300, Misin12G211600, Misin04G406500, Misin11G204400, Misin08G080300, Misin13G154600, MisinT426500, Misin18G189300, Misin01G439400, Misin13G054700, Misin07G530200, Misin06G297600, Misin07G064700, Misin07G038200, Misin07G138700, MisinT011600, Misin16G250700, Misin08G088100, Misin13G155700,
Misin03G070000, MisinT089200, Misin18G002100, Misin04G347800, MisinT199700, MisinT202500, MisinT440500, Misin07G078700, Misin08G213100, Misin03G234100, Misin11G262500, Misin01G480100, Misin02G417100, Misin18G180500, Misin08G031200, Misin01G387200, Misin08G038000, Misin12G260500, Misin07G516500, Misin19G028100, Misin07G418900, Misin03G219000, Misin07G333300, Misin07G140300, Misin05G123100,
Misin11G093500, MisinT515700, Misin02G454700, Misin19G179800, Misin02G170400, Misin17G268100, Misin04G262200, Misin18G029900, Misin03G289900, Misin07G248600, Misin07G085700, Misin01G417900, Misin04G240000, Misin18G001300, Misin02G106400, Misin11G118700, Misin04G374700, Misin04G092000, Misin01G510500, Misin03G331600, Misin02G134500, Misin02G259100, Misin07G393400, Misin07G079200, Misin01G118500,
Misin08G190400, Misin05G037900, Misin01G461300, Misin16G032000, Misin12G093000, Misin02G473300, MisinT526700, Misin07G260000, Misin11G178000, Misin18G202600, MisinT297400, MisinT475100, Misin13G054800, Misin06G104700, Misin01G004900, Misin06G027200, Misin16G262100, Misin12G122000, Misin08G132900, Misin08G313300, Misin18G079700, Misin05G306600, Misin04G246600, Misin01G262900, Misin12G220700,
Misin01G185900, Misin07G516700, Misin19G059800

MapMan bin: Protein homeostasis > ubiquitin-proteasome system
Identifier: 19.2
Parent bin: Protein homeostasis
Child terms with annotated genes: Protein homeostasis > ubiquitin-proteasome system > N-degron pathways (60); Protein homeostasis > ubiquitin-proteasome system > ubiquitin-fold protein conjugation (875); Protein homeostasis > ubiquitin-proteasome system > ubiquitin-fold protein deconjugation (131); Protein homeostasis > ubiquitin-proteasome system > membrane-associated protein degradation (75); Protein homeostasis > ubiquitin-proteasome system > 26S proteasome (103)
